Organism: Ostreococcus lucimarinus
Source: MapMan bin assignment (Mercator4 X4, Ensembl Plants 39)

VSR receptor (1):
- OSTLU_1118 (hypothetical protein)

AP-4 vacuole cargo adaptor complex (4):
- OSTLU_13352 (predicted protein)
- OSTLU_26258 (predicted protein)
- OSTLU_39338 (predicted protein)
- OSTLU_86921 (hypothetical protein)

MapMan bin: Vesicle trafficking > endomembrane trafficking > vacuolar sorting
Identifier: 22.6.2
Parent bin: Vesicle trafficking > endomembrane trafficking
Child terms with annotated genes: Vesicle trafficking > endomembrane trafficking > vacuolar sorting > VSR vacuolar sorting receptor (1); Vesicle trafficking > endomembrane trafficking > vacuolar sorting > AP-4 vacuole cargo adaptor complex (4)
